# Glycerophospholipid metabolism - Xenorhabdus taiwanensis
KEGG pathway xta00564
Organism: Xenorhabdus taiwanensis (Prokaryotes > Bacteria > Enterobacteria > Xenorhabdus)
Projected from a reference pathway through KEGG orthologs, so not all of it need apply to this organism.
Only part of this genome's gene assignments is listed here.
Class: Metabolism > Lipid metabolism

Reactions
  CDP-diacylglycerol => Phosphatidylserine. CDP-diacylglycerol + L-Serine <=> CMP + Phosphatidylserine (R01800, EC 2.7.8.8). Catalysed by CDP-diacylglycerol---serine O-phosphatidyltransferase: pssA (TCT1_10780).
  sn-Glycerol 3-phosphate <=> Glycerone phosphate. sn-Glycerol 3-phosphate + NAD+ <=> Glycerone phosphate + NADH + H+ (R00842, EC 1.1.1.94). Catalysed by glycerol-3-phosphate dehydrogenase (NAD(P)+): gpsA (TCT1_35480).
  sn-Glycerol 3-phosphate <=> Glycerone phosphate. sn-Glycerol 3-phosphate + NADP+ <=> Glycerone phosphate + NADPH + H+ (R00844, EC 1.1.1.94). Catalysed by glycerol-3-phosphate dehydrogenase (NAD(P)+): gpsA.
  sn-Glycerol 3-phosphate <=> Glycerone phosphate. sn-Glycerol 3-phosphate + FAD <=> Glycerone phosphate + FADH2 (R00848, EC 1.1.5.3). Catalysed by glycerol-3-phosphate dehydrogenase: glpD (TCT1_01000).
  sn-Glycerol 3-phosphate => 1-Acyl-sn-glycerol 3-phosphate. sn-Glycerol 3-phosphate + Acyl-CoA <=> 1-Acyl-sn-glycerol 3-phosphate + CoA (R00851, EC 2.3.1.15). Catalysed by glycerol-3-phosphate O-acyltransferase: plsB (TCT1_30720).
  2-Acyl-sn-glycero-3-phosphoethanolamine => Phosphatidylethanolamine. Acyl-[acyl-carrier protein] + 2-Acyl-sn-glycero-3-phosphoethanolamine <=> Acyl-carrier protein + Phosphatidylethanolamine (R04864, EC 2.3.1.40). Catalysed by acyl-[acyl-carrier-protein]-phospholipid O-acyltransferase / long-chain-fatty-acid--[acyl-carrier-protein] ligase: aas (TCT1_10530).
  CDP-diacylglycerol => Phosphatidylglycerophosphate. CDP-diacylglycerol + sn-Glycerol 3-phosphate <=> CMP + Phosphatidylglycerophosphate (R01801, EC 2.7.8.5). Catalysed by CDP-diacylglycerol---glycerol-3-phosphate 3-phosphatidyltransferase: pgsA (TCT1_13490).
  Phosphatidylglycerol => Cardiolipin. 2 Phosphatidylglycerol <=> Cardiolipin + Glycerol (R07390, EC 2.7.8.-). Catalysed by cardiolipin synthase A/B: cls (TCT1_18510).
